Ubiquinone biosynthesis in Verticiella sediminum

Class: Cofactor biosynthesis. Proteins placed by automatic annotation (unreviewed entries).

Member: 4-hydroxybenzoate polyprenyltransferase (EC 2.5.1.39). Genes: ubiA (FOZ76_19210, A0A556ADS6)
  all-trans-octaprenyl diphosphate + 4-hydroxybenzoate = 4-hydroxy-3-(all-trans-octaprenyl)benzoate + diphosphate [RHEA:27782]
Member: 2-methoxy-6-polyprenyl-1,4-benzoquinol methylase (EC 2.1.1.201); demethylmenaquinone methyltransferase (EC 2.1.1.163). Genes: ubiE (FOZ76_13105, A0A556ALR5)
  a 2-methoxy-6-(all-trans-polyprenyl)benzene-1,4-diol + S-adenosyl-L-methionine = a 5-methoxy-2-methyl-3-(all-trans-polyprenyl)benzene-1,4-diol + S-adenosyl-L-homocysteine + H(+) [RHEA:28286]
  a 2-demethylmenaquinol + S-adenosyl-L-methionine = a menaquinol + S-adenosyl-L-homocysteine + H(+) [RHEA:42640]
Member: 4-hydroxy-3-polyprenylbenzoate decarboxylase (EC 4.1.1.98). Genes: ubiD (FOZ76_06790, A0A556AVP7)
  a 4-hydroxy-3-(all-trans-polyprenyl)benzoate + H(+) = a 2-(all-trans-polyprenyl)phenol + CO2 [RHEA:41680]
Member: 3-demethylubiquinol 3-O-methyltransferase (EC 2.1.1.64); 2-polyprenyl-6-hydroxyphenol methylase (EC 2.1.1.222). Genes: ubiG (FOZ76_14205, A0A556AKJ1)
  a 3-demethylubiquinol + S-adenosyl-L-methionine = a ubiquinol + S-adenosyl-L-homocysteine + H(+) [RHEA:44380]
  a 3-(all-trans-polyprenyl)benzene-1,2-diol + S-adenosyl-L-methionine = a 2-methoxy-6-(all-trans-polyprenyl)phenol + S-adenosyl-L-homocysteine + H(+) [RHEA:31411]
Member: 3-demethoxyubiquinol 3-hydroxylase (EC 1.14.99.60). Genes: coq7 (FOZ76_18450, A0A556AFE8)
  a 5-methoxy-2-methyl-3-(all-trans-polyprenyl)benzene-1,4-diol + AH2 + O2 = a 3-demethylubiquinol + A + H2O [RHEA:50908]
Other members. Genes: FOZ76_15935 (A0A556AJ22), ubiB (FOZ76_13120, A0A556ALR6), ubiJ (FOZ76_13115, A0A556ALT5), ubiK (FOZ76_01875, A0A556B025), FOZ76_00385 (A0A556B204)
